# Folate biosynthesis - Galleria mellonella (greater wax moth)
KEGG pathway gmw00790
Organism: Galleria mellonella (greater wax moth) (Eukaryotes > Animals > Insects > Lepidoptera)
Projected from a reference pathway through KEGG orthologs, so not all of it need apply to this organism.
Only part of this genome's gene assignments is listed here.
Class: Metabolism > Metabolism of cofactors and vitamins

## Tetrahydrobiopterin biosynthesis, GTP => BH4 (module M00842, complete in this genome)
1. GTP => Formamidopyrimidine nucleoside triphosphate. GTP + H2O <=> Formamidopyrimidine nucleoside triphosphate (R00428, EC 3.5.4.16). Catalysed by GTP cyclohydrolase IA: Pu (113523239).
2. Formamidopyrimidine nucleoside triphosphate => 2,5-Diaminopyrimidine nucleoside triphosphate. Formamidopyrimidine nucleoside triphosphate + H2O <=> 2,5-Diaminopyrimidine nucleoside triphosphate + Formate (R05046, EC 3.5.4.16). Catalysed by GTP cyclohydrolase IA: Pu.
3. 2,5-Diaminopyrimidine nucleoside triphosphate <=> 2,5-Diamino-6-(5'-triphosphoryl-3',4'-trihydroxy-2'-oxopentyl)-amino-4-oxopyrimidine (R05048, EC 3.5.4.16). Catalysed by GTP cyclohydrolase IA: Pu.
4. 2,5-Diamino-6-(5'-triphosphoryl-3',4'-trihydroxy-2'-oxopentyl)-amino-4-oxopyrimidine => 7,8-Dihydroneopterin 3'-triphosphate. 7,8-Dihydroneopterin 3'-triphosphate + H2O <=> 2,5-Diamino-6-(5'-triphosphoryl-3',4'-trihydroxy-2'-oxopentyl)-amino-4-oxopyrimidine (R04639, EC 3.5.4.16). Catalysed by GTP cyclohydrolase IA: Pu.
5. 7,8-Dihydroneopterin 3'-triphosphate => 6-Pyruvoyltetrahydropterin. 7,8-Dihydroneopterin 3'-triphosphate <=> 6-Pyruvoyltetrahydropterin + Triphosphate (R04286, EC 4.2.3.12). Catalysed by 6-pyruvoyltetrahydropterin/6-carboxytetrahydropterin synthase: purple (113518246).
6. 6-Pyruvoyltetrahydropterin => Tetrahydrobiopterin. Tetrahydrobiopterin + 2 NADP+ <=> 6-Pyruvoyltetrahydropterin + 2 NADPH + 2 H+ (R08208, EC 1.1.1.153). Catalysed by sepiapterin reductase: Sptr (128199948).

## Tetrahydrofolate biosynthesis, GTP => THF (module M00126, partly present)
1. GTP => Formamidopyrimidine nucleoside triphosphate. Reaction R00428 (Pu), as in step 1 of module M00842.
2. Formamidopyrimidine nucleoside triphosphate => 2,5-Diaminopyrimidine nucleoside triphosphate. Reaction R05046 (Pu), as in step 2 of module M00842.
3. 2,5-Diaminopyrimidine nucleoside triphosphate => 2,5-Diamino-6-(5'-triphosphoryl-3',4'-trihydroxy-2'-oxopentyl)-amino-4-oxopyrimidine. Reaction R05048 (Pu), as in step 3 of module M00842.
4. 2,5-Diamino-6-(5'-triphosphoryl-3',4'-trihydroxy-2'-oxopentyl)-amino-4-oxopyrimidine => 7,8-Dihydroneopterin 3'-triphosphate. Reaction R04639 (Pu), as in step 4 of module M00842.
5. 7,8-Dihydroneopterin 3'-triphosphate => Dihydroneopterin phosphate. Reaction R04638.
6. Dihydroneopterin phosphate => 7,8-Dihydroneopterin. Reaction R04621.
  Alternative to steps 5-6: 7,8-Dihydroneopterin 3'-triphosphate => 7,8-Dihydroneopterin. 7,8-Dihydroneopterin 3'-triphosphate + 3 H2O <=> 7,8-Dihydroneopterin + 3 Orthophosphate (R04620, EC 3.1.3.1). Catalysed by alkaline phosphatase: 113509511, 113509870, 113513129, 113513784, Alp12 (113517827), 113518731, 113518732.
7. 7,8-Dihydroneopterin => 6-(Hydroxymethyl)-7,8-dihydropterin. Reaction R03504.
8. 6-(Hydroxymethyl)-7,8-dihydropterin => 6-Hydroxymethyl-7,8-dihydropterin diphosphate. Reaction R03503.
9. From the product of step 7: 6-(Hydroxymethyl)-7,8-dihydropterin => Dihydropteroate. Reaction R03066.
10. From the product of step 8: 6-Hydroxymethyl-7,8-dihydropterin diphosphate => Dihydropteroate. Reaction R03067.
11. Dihydropteroate => Dihydrofolate. ATP + Dihydropteroate + L-Glutamate <=> ADP + Orthophosphate + Dihydrofolate (R02237, EC 6.3.2.17). Catalysed by folylpolyglutamate synthase: 113517942.
12. Dihydrofolate <=> Tetrahydrofolate. Tetrahydrofolate + NAD+ <=> Dihydrofolate + NADH + H+ (R00936, EC 1.5.1.3). Catalysed by dihydrofolate reductase: Dhfr (113520016). Alternatively: Tetrahydrofolate + NADP+ <=> Dihydrofolate + NADPH + H+ (R00939, EC 1.5.1.3). Catalysed by dihydrofolate reductase: Dhfr.

## Molybdenum cofactor biosynthesis, GTP => molybdenum cofactor (module M00880, partly present)
1. GTP => (8S)-3',8-Cyclo-7,8-dihydroguanosine 5'-triphosphate. GTP + S-Adenosyl-L-methionine + Reduced acceptor <=> (8S)-3',8-Cyclo-7,8-dihydroguanosine 5'-triphosphate + 5'-Deoxyadenosine + L-Methionine + Acceptor (R09394, EC 4.1.99.22). Catalysed by GTP 3',8-cyclase / cyclic pyranopterin monophosphate synthase: Mocs1 (113509539).
2. (8S)-3',8-Cyclo-7,8-dihydroguanosine 5'-triphosphate => Precursor Z. (8S)-3',8-Cyclo-7,8-dihydroguanosine 5'-triphosphate + H2O <=> Precursor Z + Diphosphate (R11372, EC 4.6.1.17). Catalysed by GTP 3',8-cyclase / cyclic pyranopterin monophosphate synthase: Mocs1.
3. Precursor Z => Molybdopterin. Reaction R09395.
4. Molybdopterin => Adenylated molybdopterin. ATP + Molybdopterin <=> Diphosphate + Adenylated molybdopterin (R09726, EC 2.7.7.75). Catalysed by gephyrin: cin (113514972).
5. Adenylated molybdopterin => Molybdoenzyme molybdenum cofactor. Adenylated molybdopterin + Molybdate <=> Molybdoenzyme molybdenum cofactor + AMP + H2O (R09735, EC 2.10.1.1). Catalysed by gephyrin: cin.

## Further reactions
  7,8-Dihydroneopterin 3'-triphosphate => 6-Carboxy-5,6,7,8-tetrahydropterin. 7,8-Dihydroneopterin 3'-triphosphate + H2O <=> 6-Carboxy-5,6,7,8-tetrahydropterin + Acetaldehyde + Triphosphate (R09959, EC 4.1.2.50). Catalysed by 6-pyruvoyltetrahydropterin/6-carboxytetrahydropterin synthase: purple.
  Dihydrofolate <=> Folate. Dihydrofolate + NAD+ <=> Folate + NADH + H+ (R02235, EC 1.5.1.3). Catalysed by dihydrofolate reductase: Dhfr.
  Folate => Tetrahydrofolate. Tetrahydrofolate + 2 NAD+ <=> Folate + 2 NADH + 2 H+ (R00937, EC 1.5.1.3). Catalysed by dihydrofolate reductase: Dhfr.
  Tetrahydrofolate <=> THF-L-glutamate. ATP + Tetrahydrofolate + L-Glutamate <=> ADP + Orthophosphate + THF-L-glutamate (R00942, EC 6.3.2.17). Catalysed by folylpolyglutamate synthase: 113517942.
  Folate => Tetrahydrofolate. Tetrahydrofolate + 2 NADP+ <=> Folate + 2 NADPH + 2 H+ (R00940, EC 1.5.1.3). Catalysed by dihydrofolate reductase: Dhfr.
  Dihydrofolate <=> Folate. Dihydrofolate + NADP+ <=> Folate + NADPH + H+ (R02236, EC 1.5.1.3). Catalysed by dihydrofolate reductase: Dhfr.
  6-Pyruvoyltetrahydropterin => 6-Lactoyl-5,6,7,8-tetrahydropterin. 6-Lactoyl-5,6,7,8-tetrahydropterin + NADP+ <=> 6-Pyruvoyltetrahydropterin + NADPH + H+ (R04285, EC 1.1.1.21). Catalysed by aldehyde reductase: 113511526.
  6-Lactoyl-5,6,7,8-tetrahydropterin => Tetrahydrobiopterin. Tetrahydrobiopterin + NADP+ <=> 6-Lactoyl-5,6,7,8-tetrahydropterin + NADPH + H+ (R01813, EC 1.1.1.153). Catalysed by sepiapterin reductase: Sptr.
  Tetrahydrobiopterin => 4a-Hydroxytetrahydrobiopterin. L-Phenylalanine + Tetrahydrobiopterin + Oxygen <=> L-Tyrosine + 4a-Hydroxytetrahydrobiopterin (R07211, EC 1.14.16.1). Catalysed by phenylalanine-4-hydroxylase: 113513257.
  4a-Hydroxytetrahydrobiopterin => Dihydrobiopterin. 4a-Hydroxytetrahydrobiopterin <=> Dihydrobiopterin + H2O (R04734, EC 4.2.1.96). Catalysed by 4a-hydroxytetrahydrobiopterin dehydratase: Pcd (128201948).
  Dihydrobiopterin <=> Tetrahydrobiopterin. Dihydrobiopterin + NADH + H+ <=> Tetrahydrobiopterin + NAD+ (R01793, EC 1.5.1.34). Catalysed by dihydropteridine reductase: Dhpr (113521614).
  Tetrahydrobiopterin => 4a-Hydroxytetrahydrobiopterin. L-Tyrosine + Tetrahydrobiopterin + Oxygen <=> 3,4-Dihydroxy-L-phenylalanine + 4a-Hydroxytetrahydrobiopterin (R07212, EC 1.14.16.2). Catalysed by tyrosine 3-monooxygenase: ple (113517529).
  Tetrahydrobiopterin => 4a-Hydroxytetrahydrobiopterin. L-Tryptophan + Tetrahydrobiopterin + Oxygen <=> 5-Hydroxy-L-tryptophan + 4a-Hydroxytetrahydrobiopterin (R07213, EC 1.14.16.4). Catalysed by tryptophan 5-monooxygenase: Trhn (113519292).
  Dihydrobiopterin <=> Tetrahydrobiopterin. Dihydrobiopterin + NADPH + H+ <=> Tetrahydrobiopterin + NADP+ (R01794, EC 1.5.1.34). Catalysed by dihydropteridine reductase: Dhpr.
  7,8-Dihydrobiopterin => Tetrahydrobiopterin. Tetrahydrobiopterin + NADP+ <=> 7,8-Dihydrobiopterin + NADPH + H+ (R11765, EC 1.5.1.3). Catalysed by dihydrofolate reductase: Dhfr.
  Sepiapterin => 7,8-Dihydrobiopterin. 7,8-Dihydrobiopterin + NADP+ <=> Sepiapterin + NADPH + H+ (R02975, EC 1.1.1.153). Catalysed by sepiapterin reductase: Sptr.
  6-Pyruvoyltetrahydropterin => 6-(1'-Hydroxy-2'-oxopropyl)-tetrahydropterin. 6-(1'-Hydroxy-2'-oxopropyl)-tetrahydropterin + NADP+ <=> 6-Pyruvoyltetrahydropterin + NADPH + H+ (R11763, EC 1.1.1.153). Catalysed by sepiapterin reductase: Sptr.
  6-(1'-Hydroxy-2'-oxopropyl)-tetrahydropterin => Tetrahydrobiopterin. Tetrahydrobiopterin + NADP+ <=> 6-(1'-Hydroxy-2'-oxopropyl)-tetrahydropterin + NADPH + H+ (R11764, EC 1.1.1.21). Catalysed by aldehyde reductase: 113511526.
  Molybdoenzyme molybdenum cofactor => Thio-molybdenum cofactor. Molybdoenzyme molybdenum cofactor + L-Cysteine + Reduced acceptor + H+ <=> Thio-molybdenum cofactor + L-Alanine + H2O + Acceptor (R11583, EC 2.8.1.9). Catalysed by molybdenum cofactor sulfurtransferase: mal (113515408).
  THF-polyglutamate <=> THF-polyglutamate. ATP + THF-polyglutamate(n) + L-Glutamate <=> ADP + Orthophosphate + THF-polyglutamate(n+1) (R04241, EC 6.3.2.17). Catalysed by folylpolyglutamate synthase: 113517942.
  THF-polyglutamate => Tetrahydrofolate. THF-polyglutamate + (n-1) H2O <=> Tetrahydrofolate + (n-1) L-Glutamate (R04242, EC 3.4.19.9). Catalysed by gamma-glutamyl hydrolase: 113521186.

## Modules complete in this genome
  Tetrahydrobiopterin biosynthesis, GTP => BH4 (M00842)
